Organism: Thioflexithrix psekupsensis. Proteins placed by automatic annotation (unreviewed entries).

Sub-pathway: pyridoxine 5'-phosphate from D-erythrose 4-phosphate
Step 2 of 5: 4-phosphoerythronate dehydrogenase (EC 1.1.1.290). Genes: pdxB (TPSD3_12855, A0A251X3Q5)
  4-phospho-D-erythronate + NAD(+) = (R)-3-hydroxy-2-oxo-4-phosphooxybutanoate + NADH + H(+) [RHEA:18829]
Step 3 of 5: phosphoserine transaminase (EC 2.6.1.52). Genes: serC (TPSD3_01065, A0A251XBV4)
  O-phospho-L-serine + 2-oxoglutarate = 3-phosphooxypyruvate + L-glutamate [RHEA:14329]
  4-(phosphooxy)-L-threonine + 2-oxoglutarate = (R)-3-hydroxy-2-oxo-4-phosphooxybutanoate + L-glutamate [RHEA:16573]
Step 4 of 5: 4-hydroxythreonine-4-phosphate dehydrogenase (EC 1.1.1.262). Genes: pdxA (TPSD3_09475, A0A251X938)
  4-(phosphooxy)-L-threonine + NAD(+) = 3-amino-2-oxopropyl phosphate + CO2 + NADH [RHEA:32275]
Step 5 of 5: pyridoxine 5'-phosphate synthase (EC 2.6.99.2). Genes: pdxJ (TPSD3_12125, A0A251X5F5)
  3-amino-2-oxopropyl phosphate + 1-deoxy-D-xylulose 5-phosphate = pyridoxine 5'-phosphate + phosphate + 2 H2O + H(+) [RHEA:15265]

Pathway: pyridoxine 5'-phosphate biosynthesis (cofactor biosynthesis) in Thioflexithrix psekupsensis.
